Organism: Physcomitrium patens
Source: MapMan bin assignment (PLAZA 5.0)

Genes assigned to this bin (5):
LOC112280701, LOC112287947, LOC112290164, LOC112291695, Pp3c21_17500

MapMan bin: Chromatin organisation > post-translational histone modification > histone deacetylation > HD1 histone deacetylase family > class-II histone deacetylase
Identifier: 12.3.2.1.2
Parent bin: Chromatin organisation > post-translational histone modification > histone deacetylation > HD1 histone deacetylase family
